Organism: Solanum tuberosum
Source: PlantRegMap
Method: promoter motif matches that lie in conserved elements or pass the FunTFBS conservation filter

Targets with a functional binding site (FunTFBS) (15):
PGSC0003DMG400032145 PGSC0003DMG400008908 PGSC0003DMG400031291 PGSC0003DMG401030469 PGSC0003DMG400004061 PGSC0003DMG400014809 PGSC0003DMG400026430 PGSC0003DMG400026216 PGSC0003DMG400012305 PGSC0003DMG400043672 PGSC0003DMG400027876 PGSC0003DMG402024557 PGSC0003DMG400000399 PGSC0003DMG400039349 PGSC0003DMG402030469

Targets with a motif in a conserved element (61):
PGSC0003DMG400025780, PGSC0003DMG400028379, PGSC0003DMG400023058, PGSC0003DMG400035783, PGSC0003DMG402023336, PGSC0003DMG400031258, PGSC0003DMG401000306, PGSC0003DMG400044699, PGSC0003DMG400008932, PGSC0003DMG400003838, PGSC0003DMG400001620, PGSC0003DMG400007049, PGSC0003DMG400023424, PGSC0003DMG400037972, PGSC0003DMG400007566, PGSC0003DMG400000541, PGSC0003DMG402025958, PGSC0003DMG400024523, PGSC0003DMG400008072, PGSC0003DMG400030514, PGSC0003DMG401025647, PGSC0003DMG400008997, PGSC0003DMG400016455, PGSC0003DMG402016449, PGSC0003DMG400022287,
PGSC0003DMG400033055, PGSC0003DMG400019671, PGSC0003DMG400030878, PGSC0003DMG400035390, PGSC0003DMG400022213, PGSC0003DMG400019959, PGSC0003DMG400005846, PGSC0003DMG400009932, PGSC0003DMG400025821, PGSC0003DMG400030283, PGSC0003DMG400046756, PGSC0003DMG400001509, PGSC0003DMG400027379, PGSC0003DMG400025781, PGSC0003DMG400001977, PGSC0003DMG400028615, PGSC0003DMG400027732, PGSC0003DMG400000114, PGSC0003DMG400001191, PGSC0003DMG400007953, PGSC0003DMG400001042, PGSC0003DMG400025296, PGSC0003DMG400032113, PGSC0003DMG400006483, PGSC0003DMG400013340,
PGSC0003DMG400019297, PGSC0003DMG400016943, PGSC0003DMG400027517, PGSC0003DMG400027944, PGSC0003DMG400035337, PGSC0003DMG400008941, PGSC0003DMG400016417, PGSC0003DMG400014179, PGSC0003DMG400018096, PGSC0003DMG400031309, PGSC0003DMG400006890

Regulon: PGSC0003DMG400002727 targets
